L-proline degradation into L-glutamate in Vibrio proteolyticus NBRC 13287

Class: Amino-acid degradation. Proteins placed by automatic annotation (unreviewed entries).

Sub-pathway: L-glutamate from L-proline
Step 2 of 2: L-glutamate gamma-semialdehyde dehydrogenase (EC 1.2.1.88); proline dehydrogenase (EC 1.5.5.2). Genes: putA (VPR01S_12_01190, U3A3Q6)
  L-glutamate 5-semialdehyde + NAD(+) + H2O = L-glutamate + NADH + 2 H(+) [RHEA:30235]
  L-proline + a quinone = (S)-1-pyrroline-5-carboxylate + a quinol + H(+) [RHEA:23784]
